A KEGG organism pathway
Organism: Eggerthella sp. YY7918 (Prokaryotes > Bacteria > Actinomycetota > Eggerthella)
Projected from a reference pathway through KEGG orthologs, so not all of it need apply to this organism.

Reactions
- 2-Oxo-3-hydroxy-4-phosphobutanoate <=> O-Phospho-4-hydroxy-L-threonine. O-Phospho-4-hydroxy-L-threonine + 2-Oxoglutarate <=> 2-Oxo-3-hydroxy-4-phosphobutanoate + L-Glutamate (R05085, EC 2.6.1.52). Catalysed by phosphoserine aminotransferase: EGYY_17720.
- O-Phospho-4-hydroxy-L-threonine => 4-Hydroxy-L-threonine. O-Phospho-4-hydroxy-L-threonine + H2O <=> 4-Hydroxy-L-threonine + Orthophosphate (R05086, EC 4.2.3.1). Catalysed by threonine synthase: EGYY_22440.
- Pyridoxal => Pyridoxal phosphate. ATP + Pyridoxal <=> ADP + Pyridoxal phosphate (R00174, EC 2.7.1.35). Catalysed by pyridoxine kinase: EGYY_28250.
- Pyridoxine => Pyridoxine phosphate. ATP + Pyridoxine <=> ADP + Pyridoxine phosphate (R01909, EC 2.7.1.35). Catalysed by pyridoxine kinase: EGYY_28250.
- Pyridoxamine => Pyridoxamine phosphate. ATP + Pyridoxamine <=> ADP + Pyridoxamine phosphate (R02493, EC 2.7.1.35). Catalysed by pyridoxine kinase: EGYY_28250.

Compounds on the reference map, across all species
Pyridoxal phosphate; L-Glutamine; D-Ribose 5-phosphate; D-Glyceraldehyde 3-phosphate; Succinate semialdehyde; Pyridoxal; Glycolaldehyde; D-Erythrose 4-phosphate; Pyridoxine; Pyridoxamine; Pyridoxine phosphate; Pyridoxamine phosphate; 4-Pyridoxate; 4-Pyridoxolactone; 2-(Acetamidomethylene)succinate; 3-Hydroxy-2-methylpyridine-5-carboxylate; 4-Phospho-D-erythronate; 2-(Hydroxymethyl)-4-oxobutanoate; 3-Hydroxy-2-methylpyridine-4,5-dicarboxylate; 2-(Hydroxymethyl)-3-(acetamidomethylene)succinate; 3-Hydroxy-4-hydroxymethyl-2-methylpyridine-5-carboxylate; 2-Methyl-3-hydroxy-5-formylpyridine-4-carboxylate; Isopyridoxal; 5-Pyridoxolactone; 2-Oxo-3-hydroxy-4-phosphobutanoate; O-Phospho-4-hydroxy-L-threonine; 4-Hydroxy-L-threonine; 2-Amino-3-oxo-4-phosphonooxybutyrate; 3-Amino-2-oxopropyl phosphate

This pathway is Vitamin B6 metabolism - Eggerthella sp. YY7918.
KEGG pathway eyy00750
Class: Metabolism > Metabolism of cofactors and vitamins

Related pathways
- Glycolysis / Gluconeogenesis; Pentose phosphate pathway; Glyoxylate and dicarboxylate metabolism; Butanoate metabolism; Thiamine metabolism
